Organism: Streptomyces tubercidicus. Proteins placed by automatic annotation (unreviewed entries).

Sub-pathway: L-methionine from S-methyl-5-thio-alpha-D-ribose 1-phosphate
Step 1 of 6: S-methyl-5-thioribose-1-phosphate isomerase (EC 5.3.1.23). Genes: mtnA (Stube_41740, A0A640UXM9)
  5-(methylsulfanyl)-alpha-D-ribose 1-phosphate = 5-(methylsulfanyl)-D-ribulose 1-phosphate [RHEA:19989]
Step 5 of 6: acireductone dioxygenase (Fe(2+)-requiring) (EC 1.13.11.54); acireductone dioxygenase (Ni(2+)-requiring) (EC 1.13.11.53). Genes: mtnD (Stube_04350, A0A640UKA2)
  1,2-dihydroxy-5-(methylsulfanyl)pent-1-en-3-one + O2 = 4-methylsulfanyl-2-oxobutanoate + formate + 2 H(+) [RHEA:24504]
  1,2-dihydroxy-5-(methylsulfanyl)pent-1-en-3-one + O2 = 3-(methylsulfanyl)propanoate + CO + formate + 2 H(+) [RHEA:14161]

Pathway: L-methionine biosynthesis via salvage pathway (amino-acid biosynthesis) in Streptomyces tubercidicus.
